Purine metabolism - Candidatus Nanopusillus acidilobi
KEGG pathway naa00230
Organism: Candidatus Nanopusillus acidilobi (Prokaryotes > Archaea > Nanobdellota > Nanopusillus)
Projected from a reference pathway through KEGG orthologs, so not all of it need apply to this organism.
Only part of this genome's gene assignments is listed here.
Class: Metabolism > Nucleotide metabolism

Deoxyribonucleotide biosynthesis, ADP/GDP/CDP/UDP => dATP/dGTP/dCTP/dUTP (module M00053, partly present)
1. ADP => dADP. dADP + Thioredoxin disulfide + H2O <=> Thioredoxin + ADP (R02017, EC 1.17.4.1). Catalysed by ribonucleoside-diphosphate reductase alpha chain: Nps_03390.
2. dADP <=> dATP. ATP + dADP <=> ADP + dATP (R01137, EC 2.7.4.6). Catalysed by nucleoside-diphosphate kinase: Nps_01930.
3. New starting compound: GDP => dGDP. dGDP + Thioredoxin disulfide + H2O <=> GDP + Thioredoxin (R02019, EC 1.17.4.1). Catalysed by ribonucleoside-diphosphate reductase alpha chain: Nps_03390.
4. dGDP <=> dGTP. ATP + dGDP <=> ADP + dGTP (R01857, EC 2.7.4.6). Catalysed by nucleoside-diphosphate kinase: Nps_01930.
5. New starting compound: CDP => dCDP. dCDP + Thioredoxin disulfide + H2O <=> Thioredoxin + CDP (R02024, EC 1.17.4.1). Catalysed by ribonucleoside-diphosphate reductase alpha chain: Nps_03390.
6. dCDP => dCTP. ATP + dCDP <=> ADP + dCTP (R02326, EC 2.7.4.6). Catalysed by nucleoside-diphosphate kinase: Nps_01930.
7. New starting compound: UDP => dUDP. dUDP + Thioredoxin disulfide + H2O <=> Thioredoxin + UDP (R02018, EC 1.17.4.1). Catalysed by ribonucleoside-diphosphate reductase alpha chain: Nps_03390.
8. dUDP => dUTP. ATP + dUDP <=> ADP + dUTP (R02331, EC 2.7.4.6). Catalysed by nucleoside-diphosphate kinase: Nps_01930.

Adenine ribonucleotide biosynthesis, IMP => ADP,ATP (module M00049, partly present)
1. IMP => N6-(1,2-Dicarboxyethyl)-AMP. Reaction R01135.
2. N6-(1,2-Dicarboxyethyl)-AMP => AMP. Reaction R01083.
3. AMP <=> ADP. ATP + AMP <=> 2 ADP (R00127, EC 2.7.4.3). Catalysed by adenylate kinase: Nps_02190; adenylate kinase: Nps_01150.
4. ADP <=> ATP. ATP + NDP <=> ADP + Nucleoside triphosphate (R00331, EC 2.7.4.6). Catalysed by nucleoside-diphosphate kinase: Nps_01930.

Further reactions
GDP <=> GTP. ATP + GDP <=> ADP + GTP (R00330, EC 2.7.4.6). Catalysed by nucleoside-diphosphate kinase: Nps_01930.
dAMP <=> dADP. ATP + dAMP <=> ADP + dADP (R01547, EC 2.7.4.3). Catalysed by adenylate kinase: Nps_02190; adenylate kinase: Nps_01150.
dZDP => dZTP. dZDP + ATP <=> dZTP + ADP (R12853, EC 2.7.4.6). Catalysed by nucleoside-diphosphate kinase: Nps_01930.
IDP <=> ITP. ATP + IDP <=> ADP + ITP (R00722, EC 2.7.4.6). Catalysed by nucleoside-diphosphate kinase: Nps_01930.
dIDP <=> dITP. ATP + dIDP <=> ADP + dITP (R03530, EC 2.7.4.6). Catalysed by nucleoside-diphosphate kinase: Nps_01930.
